# Lipid metabolism > sphingolipid metabolism > ceramide biosynthesis > serine C-palmitoyltransferase activity > serine C-palmitoyltransferase complex

Organism: Marchantia polymorpha
Source: MapMan bin assignment (MapMan store resource 538)

Lipid metabolism > sphingolipid metabolism > ceramide biosynthesis > serine C-palmitoyltransferase activity > serine C-palmitoyltransferase complex > catalytic subunit LCB1 (1):
mapoly0025s0004

Lipid metabolism > sphingolipid metabolism > ceramide biosynthesis > serine C-palmitoyltransferase activity > serine C-palmitoyltransferase complex > catalytic subunit LCB2 (1):
- mapoly0006s0093

Identifier: 5.4.1.1.1
Parent bin: Lipid metabolism > sphingolipid metabolism > ceramide biosynthesis > serine C-palmitoyltransferase activity
Child terms with annotated genes: Lipid metabolism > sphingolipid metabolism > ceramide biosynthesis > serine C-palmitoyltransferase activity > serine C-palmitoyltransferase complex > catalytic subunit LCB1 (1); Lipid metabolism > sphingolipid metabolism > ceramide biosynthesis > serine C-palmitoyltransferase activity > serine C-palmitoyltransferase complex > catalytic subunit LCB2 (1)
